Butanoate metabolism - Desulfovibrio ferrophilus
KEGG pathway dfl00650
Organism: Desulfovibrio ferrophilus (Prokaryotes > Bacteria > Thermodesulfobacteriota > Desulfovibrio)
Derived from the reference map by orthology, which does not show that the pathway is active here.
Class: Metabolism > Carbohydrate metabolism

[Reactions]
- Succinate <=> Fumarate. Quinone + Succinate <=> Hydroquinone + Fumarate (R02164, EC 1.3.5.1). Catalysed by succinate dehydrogenase flavoprotein subunit: frdA (DFE_0590); succinate dehydrogenase iron-sulfur subunit: DFE_0591; succinate dehydrogenase subunit C: DFE_0589.
- Pyruvate => (S)-2-Acetolactate. (S)-2-Acetolactate + CO2 <=> 2 Pyruvate (R00226, EC 2.2.1.6). Catalysed by acetolactate synthase I/II/III large subunit: DFE_0524, DFE_0749; acetolactate synthase I/III small subunit: DFE_0523, ilvH (DFE_0750), DFE_2474.
- (S)-2-Acetolactate => (R)-Acetoin. (S)-2-Acetolactate <=> (R)-Acetoin + CO2 (R02948, EC 4.1.1.5). Catalysed by acetolactate decarboxylase: DFE_3307.
- Pyruvate => Acetyl-CoA. 2 Reduced ferredoxin + Acetyl-CoA + CO2 + 2 H+ <=> 2 Oxidized ferredoxin + Pyruvate + CoA (R01196, EC 1.2.7.1, 1.2.7.11). Catalysed by 2-oxoglutarate/2-oxoacid ferredoxin oxidoreductase subunit alpha: DFE_0177, DFE_1153, DFE_1783, DFE_2666; 2-oxoglutarate/2-oxoacid ferredoxin oxidoreductase subunit beta: DFE_0176, DFE_1152, DFE_1782, DFE_2667; pyruvate-ferredoxin/flavodoxin oxidoreductase: DFE_3289.
- Butanoic acid <=> Butanoylphosphate. ATP + Butanoic acid <=> ADP + Butanoylphosphate (R01688, EC 2.7.2.7). Catalysed by butyrate kinase: buk (DFE_2476).
